Chorismate biosynthesis in Paenibacillus sambharensis

Class: Metabolic intermediate biosynthesis. Proteins placed by automatic annotation (unreviewed entries).

Sub-pathway: chorismate from D-erythrose 4-phosphate and phosphoenolpyruvate
Step 2 of 7: 3-dehydroquinate synthase (EC 4.2.3.4). Genes: aroB (DNH61_23235, A0A2W1LER3)
  7-phospho-2-dehydro-3-deoxy-D-arabino-heptonate = 3-dehydroquinate + phosphate [RHEA:21968]
Step 3 of 7: 3-dehydroquinate dehydratase (EC 4.2.1.10). Genes: aroQ (DNH61_22600, A0A2W1LED9)
  3-dehydroquinate = 3-dehydroshikimate + H2O [RHEA:21096]
Step 4 of 7: shikimate dehydrogenase (NADP(+)) (EC 1.1.1.25). Genes: aroE (DNH61_21075, A0A2W1LQ80)
  shikimate + NADP(+) = 3-dehydroshikimate + NADPH + H(+) [RHEA:17737]
Step 5 of 7: shikimate kinase (EC 2.7.1.71). Genes: aroK (DNH61_20215, A0A2W1LFM0)
  shikimate + ATP = 3-phosphoshikimate + ADP + H(+) [RHEA:13121]
Step 6 of 7: 3-phosphoshikimate 1-carboxyvinyltransferase (EC 2.5.1.19). Genes: aroA (DNH61_20210, A0A2W1LPS9)
  3-phosphoshikimate + phosphoenolpyruvate = 5-O-(1-carboxyvinyl)-3-phosphoshikimate + phosphate [RHEA:21256]
Step 7 of 7: chorismate synthase (EC 4.2.3.5). Genes: aroC (DNH61_23230, A0A2W1LGF0)
  5-O-(1-carboxyvinyl)-3-phosphoshikimate = chorismate + phosphate [RHEA:21020]
